Organism: Collimonas arenae. Proteins placed by automatic annotation (unreviewed entries).

Sub-pathway: 5-aminolevulinate from L-glutamyl-tRNA(Glu)
Step 1 of 2: glutamyl-tRNA reductase (EC 1.2.1.70). Genes: hemA (LT85_4462, A0A0A1FIT1), hemA (CAter282_4001, A0A127PVC7)
  (S)-4-amino-5-oxopentanoate + tRNA(Glu) + NADP(+) = L-glutamyl-tRNA(Glu) + NADPH + H(+) [RHEA:12344]
Step 2 of 2: glutamate-1-semialdehyde 2,1-aminomutase (EC 5.4.3.8). Genes: hemL (LT85_0871, A0A0A1F661), hemL (CAter282_0757, A0A127QES2)
  (S)-4-amino-5-oxopentanoate = 5-aminolevulinate [RHEA:14265]

Sub-pathway: coproporphyrinogen-III from 5-aminolevulinate
Step 1 of 4: porphobilinogen synthase (EC 4.2.1.24). Genes: LT85_0428 (A0A0A1F4E0), CAter282_0352 (A0A127QDP7)
  2 5-aminolevulinate = porphobilinogen + 2 H2O + H(+) [RHEA:24064]
Step 2 of 4: hydroxymethylbilane synthase (EC 2.5.1.61). Genes: LT85_3357 (A0A0A1FFF9), hemC (CAter282_3043, A0A127QL16)
  4 porphobilinogen + H2O = hydroxymethylbilane + 4 NH4(+) [RHEA:13185]
Step 3 of 4: uroporphyrinogen-III synthase (EC 4.2.1.75). Genes: LT85_3356 (A0A0A1FFR6), CAter282_3042 (A0A127PTB3)
  hydroxymethylbilane = uroporphyrinogen III + H2O [RHEA:18965]
Step 4 of 4: uroporphyrinogen decarboxylase (EC 4.1.1.37). Genes: hemE (LT85_4921, A0A0A1FK72), hemE (CAter282_4548, A0A127PX37)
  uroporphyrinogen III + 4 H(+) = coproporphyrinogen III + 4 CO2 [RHEA:19865]

Sub-pathway: protoporphyrinogen-IX from coproporphyrinogen-III (AdoMet route)
Step 1 of 1: coproporphyrinogen dehydrogenase (EC 1.3.98.3). Genes: LT85_4633 (A0A0A1FGX1), hemN (CAter282_4186, A0A127QP99)
  coproporphyrinogen III + 2 S-adenosyl-L-methionine = protoporphyrinogen IX + 2 5'-deoxyadenosine + 2 L-methionine + 2 CO2 [RHEA:15425]

Sub-pathway: protoporphyrinogen-IX from coproporphyrinogen-III (O2 route)
Step 1 of 1: coproporphyrinogen oxidase (EC 1.3.3.3). Genes: hemF (LT85_1193, A0A0A1F780)
  coproporphyrinogen III + O2 + 2 H(+) = protoporphyrinogen IX + 2 CO2 + 2 H2O [RHEA:18257]

Sub-pathway: protoporphyrin-IX from protoporphyrinogen-IX
Step 1 of 1. Genes: LT85_4413 (A0A0A1FG83), CAter282_3946 (A0A127PVD9)
  protoporphyrinogen IX + 3 A = protoporphyrin IX + 3 AH2 [RHEA:62000]

Pathway: protoporphyrin-IX biosynthesis (porphyrin-containing compound metabolism) in Collimonas arenae.
